MapMan bin: Coenzyme metabolism > tetrapyrrol biosynthesis
Species: Brassica rapa
Database: MapMan bin assignment (PLAZA 5.0)
Identifier: 7.12
Parent bin: Coenzyme metabolism
Child terms with annotated genes: Coenzyme metabolism > tetrapyrrol biosynthesis > 5-aminolevulinic acid formation (12); Coenzyme metabolism > tetrapyrrol biosynthesis > uroporphyrinogen III formation (6); Coenzyme metabolism > tetrapyrrol biosynthesis > siroheme biosynthesis (2); Coenzyme metabolism > tetrapyrrol biosynthesis > protoporphyrin IX formation (7); Coenzyme metabolism > tetrapyrrol biosynthesis > heme biosynthesis and modification (9)

Coenzyme metabolism > tetrapyrrol biosynthesis > 5-aminolevulinic acid formation (12):
- BraA01t03481Z
- BraA01t03055Z
- BraA06t26018Z
- BraA06t24081Z
- BraA09t41871Z
- BraA05t21640Z
- BraA03t13009Z
- BraA01t02484Z
- BraA06t25970Z
- BraA09t37471Z
- BraA05t22344Z
- BraA09t36484Z

Coenzyme metabolism > tetrapyrrol biosynthesis > uroporphyrinogen III formation (6):
- BraA09t40923Z
- BraA02t04947Z
- BraA03t09719Z
- BraA10t44887Z
- BraSC36t46049Z
- BraA07t31189Z

Coenzyme metabolism > tetrapyrrol biosynthesis > siroheme biosynthesis (2):
BraA04t17055Z BraA08t32363Z

Coenzyme metabolism > tetrapyrrol biosynthesis > protoporphyrin IX formation (7):
- BraA09t36471Z
- BraA04t18554Z
- BraA05t22270Z
- BraA10t42474Z
- BraA05t19172Z
- BraA10t42387Z
- BraA09t42165Z

Coenzyme metabolism > tetrapyrrol biosynthesis > heme biosynthesis and modification (9):
BraA03t12785Z, BraA05t22757Z, BraA06t26579Z, BraA07t29493Z, BraA09t37470Z, BraA09t37472Z, BraA09t38904Z, BraA09t39241Z, BraA09t40922Z
